(R)-pantothenate biosynthesis in Sphingorhabdus wooponensis

Class: Cofactor biosynthesis. Proteins placed by automatic annotation (unreviewed entries).

Sub-pathway: (R)-pantoate from 3-methyl-2-oxobutanoate
Step 1 of 2: 3-methyl-2-oxobutanoate hydroxymethyltransferase (EC 2.1.2.11). Genes: panB (D7D48_08975, A0A3R8Q729)
  (6R)-5,10-methylene-5,6,7,8-tetrahydrofolate + 3-methyl-2-oxobutanoate + H2O = 2-dehydropantoate + (6S)-5,6,7,8-tetrahydrofolate [RHEA:11824]

Sub-pathway: (R)-pantothenate from (R)-pantoate and beta-alanine
Step 1 of 1: pantoate--beta-alanine ligase (AMP-forming) (EC 6.3.2.1). Genes: panC (D7D48_10230, A0A426RPR8)
  (R)-pantoate + beta-alanine + ATP = (R)-pantothenate + AMP + diphosphate + H(+) [RHEA:10912]
